7-cyano-7-deazaguanine biosynthesis in Companilactobacillus farciminis

Class: Purine metabolism. Proteins placed by automatic annotation (unreviewed entries).

Member: 6-carboxytetrahydropterin synthase (EC 4.1.2.50). Genes: C5L30_001252 (A0A4R5NHS6)
  7,8-dihydroneopterin 3'-triphosphate + H2O = 6-carboxy-5,6,7,8-tetrahydropterin + triphosphate + acetaldehyde + 2 H(+) [RHEA:27966]
